Organism: Gallus gallus

Receptors in cell-cell communication lists:
- CD38: listed by ConnectomeDB2025; inferred from the human pair; PMID 9551996
- ITGAV (Integrin alpha-V): listed by ConnectomeDB2025; inferred from the human pair; PMID 7542249
- ITGB3: listed by ConnectomeDB2025; inferred from the human pair; PMID 7542249
- [this ligand]: listed by ConnectomeDB2025; inferred from the human pair; PMID 8702505

Ligand: PECAM1